Organism: Fragaria vesca
Source: PlantRegMap (part 2 of 2)
Method: promoter motif matches that lie in conserved elements or pass the FunTFBS conservation filter

Targets with a motif in a conserved element, continued:
gene14707-v1.0-hybrid, gene14709-v1.0-hybrid, gene14710-v1.0-hybrid, gene14751-v1.0-hybrid, gene14769-v1.0-hybrid, gene14770-v1.0-hybrid, gene14806-v1.0-hybrid, gene14808-v1.0-hybrid, gene14825-v1.0-hybrid, gene14894-v1.0-hybrid, gene14895-v1.0-hybrid, gene14901-v1.0-hybrid, gene14915-v1.0-hybrid, gene14924-v1.0-hybrid, gene14964-v1.0-hybrid, gene14994-v1.0-hybrid, gene15016-v1.0-hybrid, gene15021-v1.0-hybrid, gene15035-v1.0-hybrid, gene15048-v1.0-hybrid, gene15049-v1.0-hybrid, gene15051-v1.0-hybrid, gene15122-v1.0-hybrid, gene15124-v1.0-hybrid, gene15131-v1.0-hybrid,
gene15142-v1.0-hybrid, gene15152-v1.0-hybrid, gene15167-v1.0-hybrid, gene15169-v1.0-hybrid, gene15192-v1.0-hybrid, gene15204-v1.0-hybrid, gene15214-v1.0-hybrid, gene15220-v1.0-hybrid, gene15221-v1.0-hybrid, gene15222-v1.0-hybrid, gene15234-v1.0-hybrid, gene15240-v1.0-hybrid, gene15268-v1.0-hybrid, gene15288-v1.0-hybrid, gene15289-v1.0-hybrid, gene15309-v1.0-hybrid, gene15315-v1.0-hybrid, gene15326-v1.0-hybrid, gene15334-v1.0-hybrid, gene15420-v1.0-hybrid, gene15485-v1.0-hybrid, gene15487-v1.0-hybrid, gene15490-v1.0-hybrid, gene15510-v1.0-hybrid, gene15536-v1.0-hybrid,
gene15537-v1.0-hybrid, gene15544-v1.0-hybrid, gene15581-v1.0-hybrid, gene15603-v1.0-hybrid, gene15620-v1.0-hybrid, gene15647-v1.0-hybrid, gene15651-v1.0-hybrid, gene15724-v1.0-hybrid, gene15728-v1.0-hybrid, gene15747-v1.0-hybrid, gene15748-v1.0-hybrid, gene15764-v1.0-hybrid, gene15765-v1.0-hybrid, gene15779-v1.0-hybrid, gene15784-v1.0-hybrid, gene15868-v1.0-hybrid, gene15883-v1.0-hybrid, gene15887-v1.0-hybrid, gene15984-v1.0-hybrid, gene15987-v1.0-hybrid, gene15990-v1.0-hybrid, gene15994-v1.0-hybrid, gene16011-v1.0-hybrid, gene16027-v1.0-hybrid, gene16029-v1.0-hybrid,
gene16052-v1.0-hybrid, gene16053-v1.0-hybrid, gene16057-v1.0-hybrid, gene16058-v1.0-hybrid, gene16089-v1.0-hybrid, gene16091-v1.0-hybrid, gene16137-v1.0-hybrid, gene16157-v1.0-hybrid, gene16168-v1.0-hybrid, gene16194-v1.0-hybrid, gene16208-v1.0-hybrid, gene16244-v1.0-hybrid, gene16273-v1.0-hybrid, gene16280-v1.0-hybrid, gene16286-v1.0-hybrid, gene16314-v1.0-hybrid, gene16320-v1.0-hybrid, gene16338-v1.0-hybrid, gene16362-v1.0-hybrid, gene16494-v1.0-hybrid, gene16497-v1.0-hybrid, gene16504-v1.0-hybrid, gene16505-v1.0-hybrid, gene16517-v1.0-hybrid, gene16549-v1.0-hybrid,
gene16564-v1.0-hybrid, gene16676-v1.0-hybrid, gene16695-v1.0-hybrid, gene16741-v1.0-hybrid, gene16771-v1.0-hybrid, gene16777-v1.0-hybrid, gene16780-v1.0-hybrid, gene16789-v1.0-hybrid, gene16798-v1.0-hybrid, gene16806-v1.0-hybrid, gene16811-v1.0-hybrid, gene16908-v1.0-hybrid, gene16913-v1.0-hybrid, gene16968-v1.0-hybrid, gene16984-v1.0-hybrid, gene17018-v1.0-hybrid, gene17076-v1.0-hybrid, gene17114-v1.0-hybrid, gene17124-v1.0-hybrid, gene17177-v1.0-hybrid, gene17178-v1.0-hybrid, gene17250-v1.0-hybrid, gene17277-v1.0-hybrid, gene17278-v1.0-hybrid, gene17405-v1.0-hybrid,
gene17506-v1.0-hybrid, gene17569-v1.0-hybrid, gene17613-v1.0-hybrid, gene17646-v1.0-hybrid, gene17677-v1.0-hybrid, gene17687-v1.0-hybrid, gene17711-v1.0-hybrid, gene17764-v1.0-hybrid, gene17835-v1.0-hybrid, gene17836-v1.0-hybrid, gene17838-v1.0-hybrid, gene17879-v1.0-hybrid, gene17971-v1.0-hybrid, gene17975-v1.0-hybrid, gene18049-v1.0-hybrid, gene18083-v1.0-hybrid, gene18103-v1.0-hybrid, gene18107-v1.0-hybrid, gene18136-v1.0-hybrid, gene18144-v1.0-hybrid, gene18145-v1.0-hybrid, gene18172-v1.0-hybrid, gene18188-v1.0-hybrid, gene18214-v1.0-hybrid, gene18246-v1.0-hybrid,
gene18259-v1.0-hybrid, gene18274-v1.0-hybrid, gene18299-v1.0-hybrid, gene18324-v1.0-hybrid, gene18325-v1.0-hybrid, gene18326-v1.0-hybrid, gene18342-v1.0-hybrid, gene18343-v1.0-hybrid, gene18348-v1.0-hybrid, gene18387-v1.0-hybrid, gene18425-v1.0-hybrid, gene18431-v1.0-hybrid, gene18435-v1.0-hybrid, gene18482-v1.0-hybrid, gene18510-v1.0-hybrid, gene18538-v1.0-hybrid, gene18626-v1.0-hybrid, gene18637-v1.0-hybrid, gene18648-v1.0-hybrid, gene18714-v1.0-hybrid, gene18726-v1.0-hybrid, gene18755-v1.0-hybrid, gene18778-v1.0-hybrid, gene18782-v1.0-hybrid, gene18798-v1.0-hybrid,
gene18807-v1.0-hybrid, gene18837-v1.0-hybrid, gene18861-v1.0-hybrid, gene18979-v1.0-hybrid, gene19005-v1.0-hybrid, gene19044-v1.0-hybrid, gene19048-v1.0-hybrid, gene19053-v1.0-hybrid, gene19129-v1.0-hybrid, gene19164-v1.0-hybrid, gene19199-v1.0-hybrid, gene19204-v1.0-hybrid, gene19205-v1.0-hybrid, gene19225-v1.0-hybrid, gene19226-v1.0-hybrid, gene19376-v1.0-hybrid, gene19396-v1.0-hybrid, gene19444-v1.0-hybrid, gene19447-v1.0-hybrid, gene19476-v1.0-hybrid, gene19486-v1.0-hybrid, gene19519-v1.0-hybrid, gene19573-v1.0-hybrid, gene19580-v1.0-hybrid, gene19583-v1.0-hybrid,
gene19588-v1.0-hybrid, gene19590-v1.0-hybrid, gene19634-v1.0-hybrid, gene19706-v1.0-hybrid, gene19729-v1.0-hybrid, gene19750-v1.0-hybrid, gene19763-v1.0-hybrid, gene19811-v1.0-hybrid, gene19865-v1.0-hybrid, gene19887-v1.0-hybrid, gene19891-v1.0-hybrid, gene19922-v1.0-hybrid, gene19994-v1.0-hybrid, gene20036-v1.0-hybrid, gene20037-v1.0-hybrid, gene20058-v1.0-hybrid, gene20143-v1.0-hybrid, gene20144-v1.0-hybrid, gene20154-v1.0-hybrid, gene20217-v1.0-hybrid, gene20230-v1.0-hybrid, gene20251-v1.0-hybrid, gene20296-v1.0-hybrid, gene20297-v1.0-hybrid, gene20329-v1.0-hybrid,
gene20375-v1.0-hybrid, gene20425-v1.0-hybrid, gene20434-v1.0-hybrid, gene20534-v1.0-hybrid, gene20651-v1.0-hybrid, gene20659-v1.0-hybrid, gene20730-v1.0-hybrid, gene20736-v1.0-hybrid, gene20743-v1.0-hybrid, gene20785-v1.0-hybrid, gene20793-v1.0-hybrid, gene20799-v1.0-hybrid, gene20804-v1.0-hybrid, gene20807-v1.0-hybrid, gene20850-v1.0-hybrid, gene20859-v1.0-hybrid, gene20863-v1.0-hybrid, gene20864-v1.0-hybrid, gene20918-v1.0-hybrid, gene20921-v1.0-hybrid, gene20926-v1.0-hybrid, gene20927-v1.0-hybrid, gene20972-v1.0-hybrid, gene20979-v1.0-hybrid, gene20992-v1.0-hybrid,
gene21040-v1.0-hybrid, gene21064-v1.0-hybrid, gene21168-v1.0-hybrid, gene21169-v1.0-hybrid, gene21194-v1.0-hybrid, gene21195-v1.0-hybrid, gene21218-v1.0-hybrid, gene21247-v1.0-hybrid, gene21284-v1.0-hybrid, gene21298-v1.0-hybrid, gene21342-v1.0-hybrid, gene21343-v1.0-hybrid, gene21391-v1.0-hybrid, gene21395-v1.0-hybrid, gene21415-v1.0-hybrid, gene21431-v1.0-hybrid, gene21444-v1.0-hybrid, gene21476-v1.0-hybrid, gene21521-v1.0-hybrid, gene21532-v1.0-hybrid, gene21541-v1.0-hybrid, gene21570-v1.0-hybrid, gene21590-v1.0-hybrid, gene21597-v1.0-hybrid, gene21620-v1.0-hybrid,
gene21627-v1.0-hybrid, gene21644-v1.0-hybrid, gene21663-v1.0-hybrid, gene21687-v1.0-hybrid, gene21705-v1.0-hybrid, gene21741-v1.0-hybrid, gene21750-v1.0-hybrid, gene21761-v1.0-hybrid, gene21763-v1.0-hybrid, gene21770-v1.0-hybrid, gene21782-v1.0-hybrid, gene21796-v1.0-hybrid, gene21804-v1.0-hybrid, gene21805-v1.0-hybrid, gene21865-v1.0-hybrid, gene21893-v1.0-hybrid, gene21963-v1.0-hybrid, gene22034-v1.0-hybrid, gene22036-v1.0-hybrid, gene22075-v1.0-hybrid, gene22202-v1.0-hybrid, gene22295-v1.0-hybrid, gene22409-v1.0-hybrid, gene22410-v1.0-hybrid, gene22427-v1.0-hybrid,
gene22500-v1.0-hybrid, gene22529-v1.0-hybrid, gene22621-v1.0-hybrid, gene22646-v1.0-hybrid, gene22700-v1.0-hybrid, gene22717-v1.0-hybrid, gene22749-v1.0-hybrid, gene22755-v1.0-hybrid, gene22809-v1.0-hybrid, gene22810-v1.0-hybrid, gene22903-v1.0-hybrid, gene22945-v1.0-hybrid, gene22968-v1.0-hybrid, gene22996-v1.0-hybrid, gene23000-v1.0-hybrid, gene23027-v1.0-hybrid, gene23043-v1.0-hybrid, gene23085-v1.0-hybrid, gene23087-v1.0-hybrid, gene23111-v1.0-hybrid, gene23174-v1.0-hybrid, gene23197-v1.0-hybrid, gene23227-v1.0-hybrid, gene23228-v1.0-hybrid, gene23252-v1.0-hybrid,
gene23253-v1.0-hybrid, gene23344-v1.0-hybrid, gene23352-v1.0-hybrid, gene23430-v1.0-hybrid, gene23431-v1.0-hybrid, gene23468-v1.0-hybrid, gene23498-v1.0-hybrid, gene23515-v1.0-hybrid, gene23516-v1.0-hybrid, gene23530-v1.0-hybrid, gene23544-v1.0-hybrid, gene23549-v1.0-hybrid, gene23550-v1.0-hybrid, gene23596-v1.0-hybrid, gene23623-v1.0-hybrid, gene23645-v1.0-hybrid, gene23655-v1.0-hybrid, gene23657-v1.0-hybrid, gene23660-v1.0-hybrid, gene23712-v1.0-hybrid, gene23717-v1.0-hybrid, gene23720-v1.0-hybrid, gene23728-v1.0-hybrid, gene23733-v1.0-hybrid, gene23760-v1.0-hybrid,
gene23826-v1.0-hybrid, gene23860-v1.0-hybrid, gene23863-v1.0-hybrid, gene23876-v1.0-hybrid, gene23878-v1.0-hybrid, gene23903-v1.0-hybrid, gene23920-v1.0-hybrid, gene23961-v1.0-hybrid, gene23973-v1.0-hybrid, gene23975-v1.0-hybrid, gene23980-v1.0-hybrid, gene23995-v1.0-hybrid, gene24024-v1.0-hybrid, gene24032-v1.0-hybrid, gene24036-v1.0-hybrid, gene24044-v1.0-hybrid, gene24054-v1.0-hybrid, gene24056-v1.0-hybrid, gene24074-v1.0-hybrid, gene24086-v1.0-hybrid, gene24095-v1.0-hybrid, gene24096-v1.0-hybrid, gene24160-v1.0-hybrid, gene24174-v1.0-hybrid, gene24272-v1.0-hybrid,
gene24310-v1.0-hybrid, gene24323-v1.0-hybrid, gene24324-v1.0-hybrid, gene24362-v1.0-hybrid, gene24365-v1.0-hybrid, gene24407-v1.0-hybrid, gene24425-v1.0-hybrid, gene24433-v1.0-hybrid, gene24474-v1.0-hybrid, gene24490-v1.0-hybrid, gene24619-v1.0-hybrid, gene24620-v1.0-hybrid, gene24626-v1.0-hybrid, gene24631-v1.0-hybrid, gene24632-v1.0-hybrid, gene24654-v1.0-hybrid, gene24689-v1.0-hybrid, gene24744-v1.0-hybrid, gene24844-v1.0-hybrid, gene24858-v1.0-hybrid, gene24882-v1.0-hybrid, gene24894-v1.0-hybrid, gene24975-v1.0-hybrid, gene24994-v1.0-hybrid, gene25009-v1.0-hybrid,
gene25027-v1.0-hybrid, gene25040-v1.0-hybrid, gene25056-v1.0-hybrid, gene25099-v1.0-hybrid, gene25108-v1.0-hybrid, gene25122-v1.0-hybrid, gene25139-v1.0-hybrid, gene25140-v1.0-hybrid, gene25152-v1.0-hybrid, gene25178-v1.0-hybrid, gene25271-v1.0-hybrid, gene25272-v1.0-hybrid, gene25305-v1.0-hybrid, gene25356-v1.0-hybrid, gene25431-v1.0-hybrid, gene25490-v1.0-hybrid, gene25550-v1.0-hybrid, gene25579-v1.0-hybrid, gene25593-v1.0-hybrid, gene25656-v1.0-hybrid, gene25675-v1.0-hybrid, gene25718-v1.0-hybrid, gene25729-v1.0-hybrid, gene25742-v1.0-hybrid, gene25785-v1.0-hybrid,
gene25786-v1.0-hybrid, gene25796-v1.0-hybrid, gene25797-v1.0-hybrid, gene25809-v1.0-hybrid, gene25886-v1.0-hybrid, gene25978-v1.0-hybrid, gene25985-v1.0-hybrid, gene26022-v1.0-hybrid, gene26062-v1.0-hybrid, gene26103-v1.0-hybrid, gene26124-v1.0-hybrid, gene26130-v1.0-hybrid, gene26135-v1.0-hybrid, gene26136-v1.0-hybrid, gene26149-v1.0-hybrid, gene26175-v1.0-hybrid, gene26176-v1.0-hybrid, gene26214-v1.0-hybrid, gene26241-v1.0-hybrid, gene26245-v1.0-hybrid, gene26279-v1.0-hybrid, gene26285-v1.0-hybrid, gene26297-v1.0-hybrid, gene26333-v1.0-hybrid, gene26359-v1.0-hybrid,
gene26364-v1.0-hybrid, gene26398-v1.0-hybrid, gene26422-v1.0-hybrid, gene26423-v1.0-hybrid, gene26440-v1.0-hybrid, gene26478-v1.0-hybrid, gene26532-v1.0-hybrid, gene26537-v1.0-hybrid, gene26538-v1.0-hybrid, gene26546-v1.0-hybrid, gene26561-v1.0-hybrid, gene26562-v1.0-hybrid, gene26638-v1.0-hybrid, gene26643-v1.0-hybrid, gene26647-v1.0-hybrid, gene26733-v1.0-hybrid, gene26808-v1.0-hybrid, gene26842-v1.0-hybrid, gene26845-v1.0-hybrid, gene26846-v1.0-hybrid, gene26865-v1.0-hybrid, gene26866-v1.0-hybrid, gene26876-v1.0-hybrid, gene26891-v1.0-hybrid, gene26909-v1.0-hybrid,
gene26913-v1.0-hybrid, gene26934-v1.0-hybrid, gene26935-v1.0-hybrid, gene26950-v1.0-hybrid, gene26955-v1.0-hybrid, gene26956-v1.0-hybrid, gene26958-v1.0-hybrid, gene26998-v1.0-hybrid, gene27000-v1.0-hybrid, gene27060-v1.0-hybrid, gene27102-v1.0-hybrid, gene27202-v1.0-hybrid, gene27209-v1.0-hybrid, gene27262-v1.0-hybrid, gene27263-v1.0-hybrid, gene27269-v1.0-hybrid, gene27272-v1.0-hybrid, gene27457-v1.0-hybrid, gene27473-v1.0-hybrid, gene27474-v1.0-hybrid, gene27510-v1.0-hybrid, gene27559-v1.0-hybrid, gene27561-v1.0-hybrid, gene27599-v1.0-hybrid, gene27722-v1.0-hybrid,
gene27725-v1.0-hybrid, gene27738-v1.0-hybrid, gene27750-v1.0-hybrid, gene27778-v1.0-hybrid, gene27781-v1.0-hybrid, gene27818-v1.0-hybrid, gene27819-v1.0-hybrid, gene27820-v1.0-hybrid, gene27851-v1.0-hybrid, gene27871-v1.0-hybrid, gene27879-v1.0-hybrid, gene27907-v1.0-hybrid, gene28037-v1.0-hybrid, gene28038-v1.0-hybrid, gene28081-v1.0-hybrid, gene28104-v1.0-hybrid, gene28151-v1.0-hybrid, gene28175-v1.0-hybrid, gene28180-v1.0-hybrid, gene28188-v1.0-hybrid, gene28189-v1.0-hybrid, gene28208-v1.0-hybrid, gene28216-v1.0-hybrid, gene28218-v1.0-hybrid, gene28221-v1.0-hybrid,
gene28268-v1.0-hybrid, gene28315-v1.0-hybrid, gene28330-v1.0-hybrid, gene28333-v1.0-hybrid, gene28343-v1.0-hybrid, gene28393-v1.0-hybrid, gene28415-v1.0-hybrid, gene28427-v1.0-hybrid, gene28428-v1.0-hybrid, gene28450-v1.0-hybrid, gene28472-v1.0-hybrid, gene28522-v1.0-hybrid, gene28547-v1.0-hybrid, gene28552-v1.0-hybrid, gene28581-v1.0-hybrid, gene28594-v1.0-hybrid, gene28603-v1.0-hybrid, gene28656-v1.0-hybrid, gene28672-v1.0-hybrid, gene28701-v1.0-hybrid, gene28735-v1.0-hybrid, gene28838-v1.0-hybrid, gene28947-v1.0-hybrid, gene28948-v1.0-hybrid, gene28949-v1.0-hybrid,
gene28954-v1.0-hybrid, gene28957-v1.0-hybrid, gene28997-v1.0-hybrid, gene29043-v1.0-hybrid, gene29045-v1.0-hybrid, gene29062-v1.0-hybrid, gene29092-v1.0-hybrid, gene29097-v1.0-hybrid, gene29111-v1.0-hybrid, gene29135-v1.0-hybrid, gene29156-v1.0-hybrid, gene29167-v1.0-hybrid, gene29176-v1.0-hybrid, gene29177-v1.0-hybrid, gene29283-v1.0-hybrid, gene29310-v1.0-hybrid, gene29311-v1.0-hybrid, gene29383-v1.0-hybrid, gene29391-v1.0-hybrid, gene29404-v1.0-hybrid, gene29433-v1.0-hybrid, gene29438-v1.0-hybrid, gene29439-v1.0-hybrid, gene29450-v1.0-hybrid, gene29451-v1.0-hybrid,
gene29460-v1.0-hybrid, gene29463-v1.0-hybrid, gene29525-v1.0-hybrid, gene29554-v1.0-hybrid, gene29555-v1.0-hybrid, gene29558-v1.0-hybrid, gene29569-v1.0-hybrid, gene29584-v1.0-hybrid, gene29614-v1.0-hybrid, gene29654-v1.0-hybrid, gene29671-v1.0-hybrid, gene29684-v1.0-hybrid, gene29701-v1.0-hybrid, gene29702-v1.0-hybrid, gene29711-v1.0-hybrid, gene29721-v1.0-hybrid, gene29729-v1.0-hybrid, gene29735-v1.0-hybrid, gene29738-v1.0-hybrid, gene29739-v1.0-hybrid, gene29752-v1.0-hybrid, gene29792-v1.0-hybrid, gene29802-v1.0-hybrid, gene29814-v1.0-hybrid, gene29819-v1.0-hybrid,
gene29835-v1.0-hybrid, gene29850-v1.0-hybrid, gene29851-v1.0-hybrid, gene29864-v1.0-hybrid, gene29877-v1.0-hybrid, gene29948-v1.0-hybrid, gene30040-v1.0-hybrid, gene30063-v1.0-hybrid, gene30094-v1.0-hybrid, gene30101-v1.0-hybrid, gene30110-v1.0-hybrid, gene30111-v1.0-hybrid, gene30158-v1.0-hybrid, gene30179-v1.0-hybrid, gene30201-v1.0-hybrid, gene30204-v1.0-hybrid, gene30211-v1.0-hybrid, gene30229-v1.0-hybrid, gene30261-v1.0-hybrid, gene30273-v1.0-hybrid, gene30285-v1.0-hybrid, gene30315-v1.0-hybrid, gene30331-v1.0-hybrid, gene30367-v1.0-hybrid, gene30381-v1.0-hybrid,
gene30382-v1.0-hybrid, gene30406-v1.0-hybrid, gene30426-v1.0-hybrid, gene30456-v1.0-hybrid, gene30489-v1.0-hybrid, gene30526-v1.0-hybrid, gene30535-v1.0-hybrid, gene30601-v1.0-hybrid, gene30602-v1.0-hybrid, gene30622-v1.0-hybrid, gene30665-v1.0-hybrid, gene30681-v1.0-hybrid, gene30694-v1.0-hybrid, gene30727-v1.0-hybrid, gene30747-v1.0-hybrid, gene30766-v1.0-hybrid, gene30796-v1.0-hybrid, gene30807-v1.0-hybrid, gene30818-v1.0-hybrid, gene30834-v1.0-hybrid, gene30850-v1.0-hybrid, gene30860-v1.0-hybrid, gene30882-v1.0-hybrid, gene30893-v1.0-hybrid, gene30914-v1.0-hybrid,
gene30915-v1.0-hybrid, gene30928-v1.0-hybrid, gene30958-v1.0-hybrid, gene30960-v1.0-hybrid, gene30967-v1.0-hybrid, gene30981-v1.0-hybrid, gene31013-v1.0-hybrid, gene31023-v1.0-hybrid, gene31032-v1.0-hybrid, gene31055-v1.0-hybrid, gene31086-v1.0-hybrid, gene31087-v1.0-hybrid, gene31089-v1.0-hybrid, gene31091-v1.0-hybrid, gene31111-v1.0-hybrid, gene31150-v1.0-hybrid, gene31191-v1.0-hybrid, gene31192-v1.0-hybrid, gene31205-v1.0-hybrid, gene31212-v1.0-hybrid, gene31213-v1.0-hybrid, gene31270-v1.0-hybrid, gene31297-v1.0-hybrid, gene31401-v1.0-hybrid, gene31427-v1.0-hybrid,
gene31428-v1.0-hybrid, gene31491-v1.0-hybrid, gene31498-v1.0-hybrid, gene31512-v1.0-hybrid, gene31535-v1.0-hybrid, gene31553-v1.0-hybrid, gene31556-v1.0-hybrid, gene31557-v1.0-hybrid, gene31579-v1.0-hybrid, gene31586-v1.0-hybrid, gene31611-v1.0-hybrid, gene31643-v1.0-hybrid, gene31663-v1.0-hybrid, gene31679-v1.0-hybrid, gene31690-v1.0-hybrid, gene31759-v1.0-hybrid, gene31794-v1.0-hybrid, gene31820-v1.0-hybrid, gene31825-v1.0-hybrid, gene31845-v1.0-hybrid, gene31853-v1.0-hybrid, gene31900-v1.0-hybrid, gene31931-v1.0-hybrid, gene31984-v1.0-hybrid, gene31985-v1.0-hybrid,
gene31987-v1.0-hybrid, gene32045-v1.0-hybrid, gene32051-v1.0-hybrid, gene32083-v1.0-hybrid, gene32089-v1.0-hybrid, gene32176-v1.0-hybrid, gene32190-v1.0-hybrid, gene32199-v1.0-hybrid, gene32202-v1.0-hybrid, gene32233-v1.0-hybrid, gene32237-v1.0-hybrid, gene32294-v1.0-hybrid, gene32303-v1.0-hybrid, gene32321-v1.0-hybrid, gene32324-v1.0-hybrid, gene32332-v1.0-hybrid, gene32338-v1.0-hybrid, gene32350-v1.0-hybrid, gene32379-v1.0-hybrid, gene32386-v1.0-hybrid, gene32397-v1.0-hybrid, gene32406-v1.0-hybrid, gene32409-v1.0-hybrid, gene32412-v1.0-hybrid, gene32457-v1.0-hybrid,
gene32516-v1.0-hybrid, gene32527-v1.0-hybrid, gene32597-v1.0-hybrid, gene32599-v1.0-hybrid, gene32633-v1.0-hybrid, gene32651-v1.0-hybrid, gene32677-v1.0-hybrid, gene32690-v1.0-hybrid, gene33403-v1.0-hybrid, gene33849-v1.0-hybrid, gene33878-v1.0-hybrid, gene33888-v1.0-hybrid, gene34029-v1.0-hybrid, gene34099-v1.0-hybrid, gene34117-v1.0-hybrid, gene34140-v1.0-hybrid, gene34335-v1.0-hybrid, gene34377-v1.0-hybrid, gene34429-v1.0-hybrid, gene34564-v1.0-hybrid, gene34580-v1.0-hybrid, gene34601-v1.0-hybrid, gene34695-v1.0-hybrid, gene34745-v1.0-hybrid, gene34788-v1.0-hybrid,
gene34841-v1.0-hybrid, gene34898-v1.0-hybrid, gene34912-v1.0-hybrid, gene34920-v1.0-hybrid, gene34972-v1.0-hybrid, gene35016-v1.0-hybrid

Regulon: gene22872-v1.0-hybrid targets
